A KEGG organism pathway
Organism: Bradymonas sediminis (Prokaryotes > Bacteria > Deltaproteobacteria > Bradymonas)
The steps and any description are KEGG's general ones. This genome's genes are matched to them by orthology.
Only part of this genome's gene assignments is listed here.

Reactions:
L-Asparagine => L-Aspartate. L-Asparagine + H2O <=> L-Aspartate + Ammonia (R00485, EC 3.5.1.1). Catalysed by L-asparaginase: DN745_08375; L-asparaginase / beta-aspartyl-peptidase: DN745_17550.
3-Cyano-L-alanine => gamma-Glutamyl-beta-cyanoalanine. 3-Cyano-L-alanine + L-Glutamate <=> gamma-Glutamyl-beta-cyanoalanine + H2O (R03970, EC 2.3.2.2). Catalysed by gamma-glutamyltranspeptidase / glutathione hydrolase: ggt (DN745_10870).
3-Aminopropiononitrile => gamma-Glutamyl-beta-aminopropiononitrile. 3-Aminopropiononitrile + L-Glutamate <=> gamma-Glutamyl-beta-aminopropiononitrile + H2O (R03971, EC 2.3.2.2). Catalysed by gamma-glutamyltranspeptidase / glutathione hydrolase: ggt.
Glycine <=> L-Serine. 5,10-Methylenetetrahydrofolate + Glycine + H2O <=> Tetrahydrofolate + L-Serine (R00945, EC 2.1.2.1). Catalysed by glycine hydroxymethyltransferase: glyA (DN745_18410).

Name of this pathway: Cyanoamino acid metabolism - Bradymonas sediminis
KEGG pathway bsed00460
Class: Metabolism > Metabolism of other amino acids
